Organism: Citrobacter amalonaticus Y19
Category: Metabolite Pathway / Metabolic
Propagated by homology from SMP0001039

Summary:
Fatty acid oxidation is also known as beta-oxidation. Fatty acids are an important energy source because they are anhydrous and can be reduced. Fatty acids are good sources of energy as they yield more energy than carbohydrates. The fatty acid oxidation pathway degrades fatty acids into acetyl-CoA under anaerobic and aerobic conditions. Enzymes of this pathway can process short and long chain fatty acids. The first step in the pathway is the conversion of acyl-CoA to enoyl-CoA. The pathway continues in a cycle, each turn removing two carbon atoms from the input acyl-CoA to produce acetyl-CoA. Each turn also produces NADH.

Reactions among these elements:
1. (2E)-Hexadecenoyl-CoA => Water + 3-Hydroxyhexadecanoyl-CoA; enzyme: enoyl-CoA hydratase
2. 3-Hydroxyhexadecanoyl-CoA + NAD => NADH + Hydrogen Ion + 3-Oxohexadecanoyl-CoA; enzyme: enoyl-CoA hydratase

Proteins:
Enoyl-CoA Hydratase; Acetyl-CoA acetyltransferase; Beta-ketoadipyl-CoA thiolase; Fatty acid oxidation complex subunit alpha

Genes in the diagram:
F384_09995, entE, F384_11935, F384_07735, fadB, fadJ

Compounds and other labels in the diagram:
(2E)-Hexadecenoyl-CoA; 3-Hydroxyhexadecanoyl-CoA; 3-Oxohexadecanoyl-CoA; Acetyl-CoA; Adenosine monophosphate; Adenosine triphosphate; an oxidized electron-transfer flavoprotein ; Coenzyme A; Fatty acid; Hydrogen Ion; NAD; NADH; Palmitic acid; Reduced electron-transfer flavoprotein; Tetradecanoyl-CoA ; Water

Pathway: Fatty Acid Oxidation (Palmitate) (SMP0496250)